A KEGG organism pathway
Organism: Rhizobium leguminosarum bv. trifolii CB782 (Prokaryotes > Bacteria > Alphaproteobacteria > Rhizobium)
Projected from a reference pathway through KEGG orthologs, so not all of it need apply to this organism.

## Reaction sequence 1
1. L-Glutamate => N-Acetyl-L-glutamate. Acetyl-CoA + L-Glutamate <=> CoA + N-Acetyl-L-glutamate (R00259, EC 2.3.1.1). Catalysed by glutamate N-acetyltransferase / amino-acid N-acetyltransferase: RLEG12_29115.
2. N-Acetyl-L-glutamate => N-Acetyl-L-glutamate 5-phosphate. ATP + N-Acetyl-L-glutamate <=> ADP + N-Acetyl-L-glutamate 5-phosphate (R02649, EC 2.7.2.8). Catalysed by acetylglutamate kinase: RLEG12_11670.
3. N-Acetyl-L-glutamate 5-phosphate => N-Acetyl-L-glutamate 5-semialdehyde. N-Acetyl-L-glutamate 5-semialdehyde + Orthophosphate + NADP+ <=> N-Acetyl-L-glutamate 5-phosphate + NADPH + H+ (R03443, EC 1.2.1.38). Catalysed by N-acetyl-gamma-glutamyl-phosphate reductase: RLEG12_17205.
4. N-Acetyl-L-glutamate 5-semialdehyde => N-Acetylornithine. N-Acetylornithine + 2-Oxoglutarate <=> N-Acetyl-L-glutamate 5-semialdehyde + L-Glutamate (R02283, EC 2.6.1.11). Catalysed by acetylornithine/N-succinyldiaminopimelate aminotransferase: RLEG12_12155.
5. N-Acetylornithine => L-Ornithine. N-Acetylornithine + H2O <=> Acetate + L-Ornithine (R00669, EC 3.5.1.16). Catalysed by acetylornithine deacetylase: RLEG12_05280, RLEG12_09650. Alternatively: N-Acetylornithine + L-Glutamate <=> L-Ornithine + N-Acetyl-L-glutamate (R02282, EC 2.3.1.35). Catalysed by glutamate N-acetyltransferase / amino-acid N-acetyltransferase: RLEG12_29115.

## Reaction sequence 2
1. Carbamoyl phosphate + L-Ornithine => L-Citrulline. Carbamoyl phosphate + L-Ornithine <=> Orthophosphate + L-Citrulline (R01398, EC 2.1.3.3). Catalysed by ornithine carbamoyltransferase: RLEG12_12160, RLEG12_27100, RLEG12_28115.
2. L-Citrulline + L-Aspartate => N-(L-Arginino)succinate. ATP + L-Citrulline + L-Aspartate <=> AMP + Diphosphate + N-(L-Arginino)succinate (R01954, EC 6.3.4.5). Catalysed by argininosuccinate synthase: RLEG12_22700, RLEG12_30100.
3. N-(L-Arginino)succinate => L-Arginine + Fumarate. N-(L-Arginino)succinate <=> Fumarate + L-Arginine (R01086, EC 4.3.2.1). Catalysed by argininosuccinate lyase: RLEG12_29260.

## Reaction sequence 3 (genes listed for only part of it)
1. Ammonia => L-Glutamine. ATP + L-Glutamate + Ammonia <=> ADP + Orthophosphate + L-Glutamine (R00253, EC 6.3.1.2). Catalysed by glutamine synthetase: RLEG12_01965, RLEG12_13195, RLEG12_16105, glnA (RLEG12_20005), RLEG12_24280, RLEG12_25450.
2. L-Glutamine => Carbamoyl phosphate. 2 ATP + L-Glutamine + HCO3- + H2O <=> 2 ADP + Orthophosphate + L-Glutamate + Carbamoyl phosphate (R00575, EC 6.3.5.5). Catalysed by carbamoyl-phosphate synthase large subunit: RLEG12_24775; carbamoyl-phosphate synthase small subunit: RLEG12_24735.
3. Carbamoyl phosphate => L-Citrulline. Reaction R01398 (RLEG12_12160, RLEG12_27100, RLEG12_28115), as in step 1 of reaction sequence 2.
4. L-Citrulline => N-(L-Arginino)succinate. Reaction R01954 (RLEG12_22700, RLEG12_30100), as in step 2 of reaction sequence 2.
5. N-(L-Arginino)succinate => L-Arginine. Reaction R01086 (RLEG12_29260), as in step 3 of reaction sequence 2.
6. L-Arginine => CO2 + Ammonia. Reaction R13308. No gene is listed for this step.

## Further reactions
N-Acetyl-L-citrulline => L-Citrulline. N-Acetyl-L-citrulline + H2O <=> Acetate + L-Citrulline (R09107, EC 3.5.1.16). Catalysed by acetylornithine deacetylase: RLEG12_05280, RLEG12_09650.
L-Arginine => L-Ornithine + Urea. L-Arginine + H2O <=> L-Ornithine + Urea (R00551, EC 3.5.3.1). Catalysed by arginase: RLEG12_29590.
L-Glutamate <=> Ammonia. L-Glutamate + NAD+ + H2O <=> 2-Oxoglutarate + Ammonia + NADH + H+ (R00243, EC 1.4.1.2). Catalysed by glutamate dehydrogenase: RLEG12_31150.
Ammonia <=> Carbamoyl phosphate. ATP + Ammonia + HCO3- <=> ADP + Carbamoyl phosphate + H2O (R00150, EC 2.7.2.2). Catalysed by carbamate kinase: RLEG12_27095.
L-Glutamate <=> Ammonia. L-Glutamate + NADP+ + H2O <=> 2-Oxoglutarate + Ammonia + NADPH + H+ (R00248, EC 1.4.1.4). Catalysed by glutamate dehydrogenase (NADP+): RLEG12_00635.
L-Arginine <=> L-Citrulline. L-Arginine + H2O <=> L-Citrulline + Ammonia (R00552, EC 3.5.3.6). Catalysed by arginine deiminase: RLEG12_27105.
L-Glutamine => Ammonia. L-Glutamine + H2O <=> L-Glutamate + Ammonia (R00256, EC 3.5.1.2, 6.3.5.5). Catalysed by glutaminase: RLEG12_21155; carbamoyl-phosphate synthase large subunit: RLEG12_24775; carbamoyl-phosphate synthase small subunit: RLEG12_24735; phosphoribosylformylglycinamidine synthase subunit PurQ / glutaminase: RLEG12_21005.
Urea <=> Urea-1-carboxylate. ATP + Urea + HCO3- <=> ADP + Orthophosphate + Urea-1-carboxylate (R00774, EC 6.3.4.6). Catalysed by urea/guanidine carboxylase: RLEG12_10040.
Urea-1-carboxylate => CO2. Urea-1-carboxylate + H2O <=> 2 CO2 + 2 Ammonia (R00005, EC 3.5.1.54). Catalysed by allophanate hydrolase: RLEG12_10035.
Urea => Ammonia + HCO3-. Urea + 2 H2O <=> HCO3- + 2 Ammonia (R13420, EC 3.5.1.5). Catalysed by urease subunit alpha: ureC (RLEG12_26535); urease subunit beta: ureB (RLEG12_26550); urease subunit gamma: ureA (RLEG12_26560).
2-Oxoglutarate => L-Glutamate. L-Aspartate + 2-Oxoglutarate <=> Oxaloacetate + L-Glutamate (R00355, EC 2.6.1.1). Catalysed by aspartate aminotransferase: RLEG12_05755, RLEG12_24890.

Name of this pathway: Arginine biosynthesis - Rhizobium leguminosarum bv. trifolii CB782
KEGG pathway rlu00220
Class: Metabolism > Amino acid metabolism

## Modules complete in this genome
Ornithine biosynthesis, glutamate => ornithine (M00028)
Arginine biosynthesis, ornithine => arginine (M00844)
